Coenzyme metabolism > biotin biosynthesis > biotin synthase
Oryza alta, MapMan bin assignment (PLAZA 5.0)

Identifier: 7.6.3
Parent bin: Coenzyme metabolism > biotin biosynthesis

Genes assigned to this bin (2):
- GWHGAZTO049551
- GWHGAZTO096147
